A KEGG organism pathway
Organism: Sphingomonas sinipercae (Prokaryotes > Bacteria > Alphaproteobacteria > Sphingomonas)
Projected from a reference pathway through KEGG orthologs, so not all of it need apply to this organism.

Reaction sequence 1
Step 1: Acetyl-CoA + Oxaloacetate <=> Citrate. Citrate + CoA <=> Acetyl-CoA + H2O + Oxaloacetate (R00351, EC 2.3.3.1). Catalysed by citrate synthase: G7078_05075.
Step 2: Citrate <=> cis-Aconitate. Citrate <=> cis-Aconitate + H2O (R01325, EC 4.2.1.3). Catalysed by aconitate hydratase A / 2-methylisocitrate dehydratase: acnA (G7078_02985).
Step 3: cis-Aconitate <=> Isocitrate. Isocitrate <=> cis-Aconitate + H2O (R01900, EC 4.2.1.3). Catalysed by aconitate hydratase A / 2-methylisocitrate dehydratase: acnA.
Step 4: Isocitrate => Glyoxylate. Isocitrate <=> Succinate + Glyoxylate (R00479, EC 4.1.3.1). Catalysed by isocitrate/methylisocitrate lyase: aceA (G7078_01135).
Step 5: Acetyl-CoA + Glyoxylate <=> (S)-Malate. (S)-Malate + CoA <=> Acetyl-CoA + H2O + Glyoxylate (R00472, EC 2.3.3.9). Catalysed by malate synthase: aceB (G7078_01125).
Step 6: (S)-Malate <=> Oxaloacetate. (S)-Malate + NAD+ <=> Oxaloacetate + NADH + H+ (R00342, EC 1.1.1.37). Catalysed by malate dehydrogenase: mdh (G7078_09770).

Reaction sequence 2
Step 1: Propanoyl-CoA => (S)-Methylmalonyl-CoA. ATP + Propanoyl-CoA + HCO3- <=> ADP + Orthophosphate + (S)-Methylmalonyl-CoA (R01859, EC 6.4.1.3). Catalysed by propionyl-CoA carboxylase alpha subunit: G7078_04700, G7078_07260; propionyl-CoA carboxylase beta subunit: G7078_03320.
Step 2: (S)-Methylmalonyl-CoA => (R)-Methylmalonyl-CoA. (R)-Methylmalonyl-CoA <=> (S)-Methylmalonyl-CoA (R02765, EC 5.1.99.1). Catalysed by methylmalonyl-CoA/ethylmalonyl-CoA epimerase: mce (G7078_03345).
Step 3: (R)-Methylmalonyl-CoA <=> Succinyl-CoA (R00833, EC 5.4.99.2). Catalysed by methylmalonyl-CoA mutase: scpA (G7078_07265).

Further reactions
- Acetyl-CoA => Acetoacetyl-CoA. 2 Acetyl-CoA <=> CoA + Acetoacetyl-CoA (R00238, EC 2.3.1.9). Catalysed by acetyl-CoA C-acetyltransferase: G7078_04660.
- Acetoacetyl-CoA => (R)-3-Hydroxybutanoyl-CoA. (R)-3-Hydroxybutanoyl-CoA + NADP+ <=> Acetoacetyl-CoA + NADPH + H+ (R01977, EC 1.1.1.36). Catalysed by acetoacetyl-CoA reductase: phbB (G7078_02525).
- (2S)-Ethylmalonyl-CoA <=> (2R)-Ethylmalonyl-CoA (R09979, EC 5.1.99.1). Catalysed by methylmalonyl-CoA/ethylmalonyl-CoA epimerase: mce.
- 2-Phosphoglycolate => Glycolate. 2-Phosphoglycolate + H2O <=> Glycolate + Orthophosphate (R01334, EC 3.1.3.18). Catalysed by phosphoglycolate phosphatase: G7078_03380.
- Glycine => L-Serine. 5,10-Methylenetetrahydrofolate + Glycine + H2O <=> Tetrahydrofolate + L-Serine (R00945, EC 2.1.2.1). Catalysed by glycine hydroxymethyltransferase: G7078_04520.
- Glycine => Ammonia. Glycine + Tetrahydrofolate + NAD+ <=> 5,10-Methylenetetrahydrofolate + Ammonia + CO2 + NADH + H+ (R01221, EC 1.4.1.27). Catalysed by glycine cleavage system P protein (glycine dehydrogenase) subunit 1: G7078_08290; glycine cleavage system P protein (glycine dehydrogenase) subunit 2: G7078_08285; dihydrolipoyl dehydrogenase: lpdA (G7078_04065), lpdA (G7078_09815); glycine cleavage system T protein (aminomethyltransferase): gcvT (G7078_08305); glycine cleavage system H protein: gcvH (G7078_08300).
- L-Glutamate => L-Glutamine. ATP + L-Glutamate + Ammonia <=> ADP + Orthophosphate + L-Glutamine (R00253, EC 6.3.1.2). Catalysed by glutamine synthetase: glnA (G7078_07950).
- Acetate => Acetyl-CoA. ATP + Acetate + CoA <=> AMP + Diphosphate + Acetyl-CoA (R00235, EC 6.2.1.1). Catalysed by acetyl-CoA synthetase: acs (G7078_00615).

This pathway is Glyoxylate and dicarboxylate metabolism - Sphingomonas sinipercae.
KEGG pathway ssin00630
Class: Metabolism > Carbohydrate metabolism

Modules complete in this genome
- Glyoxylate cycle (M00012)
- Propanoyl-CoA metabolism, propanoyl-CoA => succinyl-CoA (M00741)
- Glycine cleavage system (M00621)
